Lipid metabolism > fatty acid metabolism > fatty acid transport > fatty acid transporter (ABCA)
Lotus japonicus, MapMan bin assignment (MapMan store resource 543)

Identifier: 5.1.8.3
Parent bin: Lipid metabolism > fatty acid metabolism > fatty acid transport

Genes assigned to this bin (1):
- lotjagi1g1v0216300
